Pathway: Lysine degradation - Sulfurifustis variabilis
KEGG pathway sva00310
Organism: Sulfurifustis variabilis (Prokaryotes > Bacteria > other Gammaproteobacteria > Sulfurifustis)
The steps and any description are KEGG's general ones. This genome's genes are matched to them by orthology.
Class: Metabolism > Amino acid metabolism

[Reactions]
  5-Oxopentanoate <=> Glutarate. 5-Oxopentanoate + NAD+ + H2O <=> Glutarate + NADH + H+ (R02401, EC 1.2.1.20). Catalysed by succinate-semialdehyde dehydrogenase / glutarate-semialdehyde dehydrogenase: SVA_0152.
  (S)-2-Hydroxyglutarate => 2-Oxoglutarate. (S)-2-Hydroxyglutarate + Quinone <=> 2-Oxoglutarate + Hydroquinone (R12217, EC 1.1.5.13). Catalysed by (S)-2-hydroxyglutarate dehydrogenase: SVA_1515.
  Crotonoyl-CoA => (S)-3-Hydroxybutanoyl-CoA. (S)-3-Hydroxybutanoyl-CoA <=> Crotonoyl-CoA + H2O (R03026, EC 4.2.1.17). Catalysed by 3-hydroxyacyl-CoA dehydrogenase / enoyl-CoA hydratase / 3-hydroxybutyryl-CoA epimerase: SVA_3856.
  (S)-3-Hydroxybutanoyl-CoA <=> Acetoacetyl-CoA. (S)-3-Hydroxybutanoyl-CoA + NAD+ <=> Acetoacetyl-CoA + NADH + H+ (R01975, EC 1.1.1.35). Catalysed by 3-hydroxyacyl-CoA dehydrogenase / enoyl-CoA hydratase / 3-hydroxybutyryl-CoA epimerase: SVA_3856.
  Acetoacetyl-CoA => Acetyl-CoA. 2 Acetyl-CoA <=> CoA + Acetoacetyl-CoA (R00238, EC 2.3.1.9). Catalysed by acetyl-CoA C-acetyltransferase: SVA_3857.
  [Dihydrolipoyllysine-residue succinyltransferase] S-glutaryldihydrolipoyllysine => Glutaryl-CoA. Glutaryl-CoA + Enzyme N6-(dihydrolipoyl)lysine <=> CoA + [Dihydrolipoyllysine-residue succinyltransferase] S-glutaryldihydrolipoyllysine (R02571, EC 2.3.1.61). Catalysed by 2-oxoglutarate dehydrogenase E2 component (dihydrolipoamide succinyltransferase): SVA_0033.
  Enzyme N6-(dihydrolipoyl)lysine => Enzyme N6-(lipoyl)lysine. Enzyme N6-(dihydrolipoyl)lysine + NAD+ <=> Enzyme N6-(lipoyl)lysine + NADH + H+ (R07618, EC 1.8.1.4). Catalysed by dihydrolipoyl dehydrogenase: SVA_0034, SVA_2879.
  D-Lysine <=> 6-Amino-2-oxohexanoate. D-Lysine + 2-Oxo acid <=> 6-Amino-2-oxohexanoate + D-Amino acid (R02851, EC 2.6.1.21). Catalysed by D-alanine transaminase: SVA_0174.
